Organism: Brachypodium distachyon
Source: MapMan bin assignment (PLAZA 5.0)

Genes assigned to this bin (2):
- LOC100834106 (fructose-1,6-bisphosphatase, cytosolic)
- LOC100821589 (fructose-1,6-bisphosphatase, cytosolic)

MapMan bin: Carbohydrate metabolism > sucrose metabolism > biosynthesis > cytosolic fructose-1,6-bisphosphatase
Identifier: 3.1.2.3
Parent bin: Carbohydrate metabolism > sucrose metabolism > biosynthesis
